(R)-pantothenate biosynthesis in Trichophyton benhamiae CBS 112371

Class: Cofactor biosynthesis. Proteins placed by automatic annotation (unreviewed entries).

Sub-pathway: (R)-pantoate from 3-methyl-2-oxobutanoate
Step 1 of 2: 3-methyl-2-oxobutanoate hydroxymethyltransferase (EC 2.1.2.11). Genes: ARB_05296 (D4ALU8)
  (6R)-5,10-methylene-5,6,7,8-tetrahydrofolate + 3-methyl-2-oxobutanoate + H2O = 2-dehydropantoate + (6S)-5,6,7,8-tetrahydrofolate [RHEA:11824]

Sub-pathway: (R)-pantothenate from (R)-pantoate and beta-alanine
Step 1 of 1: pantoate--beta-alanine ligase (AMP-forming) (EC 6.3.2.1). Genes: pan6 (ARB_03012, D4B3H3)
  (R)-pantoate + beta-alanine + ATP = (R)-pantothenate + AMP + diphosphate + H(+) [RHEA:10912]
